Organism: Bacillus cereus ATCC 14579. Proteins placed by automatic annotation (unreviewed entries).

Other members. Genes: BC_3557 (Q81AK6)

Pathway: hopanoid biosynthesis (secondary metabolite biosynthesis) in Bacillus cereus ATCC 14579.
